L-valine biosynthesis in Streptomyces cacaoi

Class: Amino-acid biosynthesis. Proteins placed by automatic annotation (unreviewed entries).

Sub-pathway: L-valine from pyruvate
Step 1 of 4: acetolactate synthase (EC 2.2.1.6). Genes: SCA03_62390 (A0A4Y3RA24), ilvH (SCA03_62380, A0A4Y3RAG7)
  2 pyruvate + H(+) = (2S)-2-acetolactate + CO2 [RHEA:25249]
Step 2 of 4: ketol-acid reductoisomerase (NADP(+)) (EC 1.1.1.86); ketol-acid reductoisomerase [NAD(P)(+)] (EC 1.1.1.383). Genes: ilvC1 (SCA03_62370, A0A4Y3R7F4)
  (2R)-2,3-dihydroxy-3-methylbutanoate + NADP(+) = (2S)-2-acetolactate + NADPH + H(+) [RHEA:22068]
  (2R,3R)-2,3-dihydroxy-3-methylpentanoate + NADP(+) = (S)-2-ethyl-2-hydroxy-3-oxobutanoate + NADPH + H(+) [RHEA:13493]
Step 3 of 4: dihydroxy-acid dehydratase (EC 4.2.1.9). Genes: ilvD (SCA03_62010, A0A4Y3RD30)
  (2R)-2,3-dihydroxy-3-methylbutanoate = 3-methyl-2-oxobutanoate + H2O [RHEA:24809]
  (2R,3R)-2,3-dihydroxy-3-methylpentanoate = (S)-3-methyl-2-oxopentanoate + H2O [RHEA:27694]
Step 4 of 4: branched-chain-amino-acid transaminase (EC 2.6.1.42). Genes: ilvE (SCA03_62270, A0A4Y3R7D9)
  L-leucine + 2-oxoglutarate = 4-methyl-2-oxopentanoate + L-glutamate [RHEA:18321]
  L-valine + 2-oxoglutarate = 3-methyl-2-oxobutanoate + L-glutamate [RHEA:24813]
  L-isoleucine + 2-oxoglutarate = (S)-3-methyl-2-oxopentanoate + L-glutamate [RHEA:24801]
